L-phenylalanine biosynthesis in Hwanghaeella grinnelliae

Class: Amino-acid biosynthesis. Proteins placed by automatic annotation (unreviewed entries).

Sub-pathway: phenylpyruvate from prephenate
Step 1 of 1: prephenate dehydratase (EC 4.2.1.51). Genes: EOI86_15365 (A0A3S3UP59)
  prephenate + H(+) = 3-phenylpyruvate + CO2 + H2O [RHEA:21648]
